Organism: Lentilactobacillus parabuchneri. Proteins placed by automatic annotation (unreviewed entries).

Sub-pathway: (S)-tetrahydrodipicolinate from L-aspartate
Step 1 of 4: aspartate kinase (EC 2.7.2.4). Genes: FAM23169_01369 (A0A1X1FEE1), FAM23169_01046 (A0A1X1FF62)
  L-aspartate + ATP = 4-phospho-L-aspartate + ADP [RHEA:23776]
Step 2 of 4: aspartate-semialdehyde dehydrogenase (EC 1.2.1.11). Genes: asd (FAM23169_01377, A0A1X1FEB6)
  L-aspartate 4-semialdehyde + phosphate + NADP(+) = 4-phospho-L-aspartate + NADPH + H(+) [RHEA:24284]
Step 3 of 4: 4-hydroxy-tetrahydrodipicolinate synthase (EC 4.3.3.7). Genes: dapA (FAM23169_01374, A0A1X1FEC4)
  L-aspartate 4-semialdehyde + pyruvate = (2S,4S)-4-hydroxy-2,3,4,5-tetrahydrodipicolinate + H2O + H(+) [RHEA:34171]
Step 4 of 4: 4-hydroxy-tetrahydrodipicolinate reductase (EC 1.17.1.8). Genes: dapB (FAM23169_01375, A0A1X1FED6)
  (S)-2,3,4,5-tetrahydrodipicolinate + NADP(+) + H2O = (2S,4S)-4-hydroxy-2,3,4,5-tetrahydrodipicolinate + NADPH + H(+) [RHEA:35331]
  (S)-2,3,4,5-tetrahydrodipicolinate + NAD(+) + H2O = (2S,4S)-4-hydroxy-2,3,4,5-tetrahydrodipicolinate + NADH + H(+) [RHEA:35323]

Sub-pathway: LL-2,6-diaminopimelate from (S)-tetrahydrodipicolinate (acetylase route)
Step 1 of 3: tetrahydrodipicolinate N-acetyltransferase (EC 2.3.1.89). Genes: dapH (FAM23169_01372, A0A1X1FEB5)
  (S)-2,3,4,5-tetrahydrodipicolinate + acetyl-CoA + H2O = L-2-acetamido-6-oxoheptanedioate + CoA [RHEA:13085]
Step 3 of 3: N-acetyldiaminopimelate deacetylase (EC 3.5.1.47). Genes: FAM23169_01373 (A0A1X1FEC8)
  N-acetyl-(2S,6S)-2,6-diaminopimelate + H2O = (2S,6S)-2,6-diaminopimelate + acetate [RHEA:20405]

Sub-pathway: LL-2,6-diaminopimelate from (S)-tetrahydrodipicolinate (succinylase route)
Step 3 of 3: succinyl-diaminopimelate desuccinylase (EC 3.5.1.18). Genes: FAM23169_00998 (A0A1X1FG75)
  N-succinyl-(2S,6S)-2,6-diaminopimelate + H2O = (2S,6S)-2,6-diaminopimelate + succinate [RHEA:22608]

Sub-pathway: DL-2,6-diaminopimelate from LL-2,6-diaminopimelate
Step 1 of 1: diaminopimelate epimerase (EC 5.1.1.7). Genes: dapF (FAM23169_01368, A0A1X1FEQ3)
  (2S,6S)-2,6-diaminopimelate = meso-2,6-diaminopimelate [RHEA:15393]

Sub-pathway: L-lysine from DL-2,6-diaminopimelate
Step 1 of 1: diaminopimelate decarboxylase (EC 4.1.1.20). Genes: lysA (FAM23169_01371, A0A1X1FEZ9)
  meso-2,6-diaminopimelate + H(+) = L-lysine + CO2 [RHEA:15101]

Pathway: L-lysine biosynthesis via DAP pathway (amino-acid biosynthesis) in Lentilactobacillus parabuchneri.
